L-phenylalanine degradation in Tenacibaculum maritimum NCIMB 2154

Class: Amino-acid degradation. Proteins placed by automatic annotation (unreviewed entries).

Other members. Genes: MARIT_1575 (A0A2H1E9B8)
